EMBL GEMs Brachybacterium nesterenkovii CIP104813: Transport, Inner Membrane
Organism: Brachybacterium nesterenkovii CIP104813
93 reactions and 47 genes.
The model file names no subsystems; reactions are grouped by the subsystem or pathway that their identifiers have in BiGG, VMH, KEGG or MetaCyc, so a group may be only a fragment of its pathway.

reaction | equation | compartment | EC | gene rule | PMID
12DGR161tipp: 1,2 diacylglycerol transport via flipping (periplasm to cytoplasm, n-C16:1) | 1,2-Diacyl-sn-glycerol (dihexadec-9-enoyl, n-C16:1) [periplasm] => 1,2-Diacyl-sn-glycerol (dihexadec-9-enoyl, n-C16:1) [cytosol] | several | - | - | -
12DGR181tipp: 1,2 diacylglycerol transport via flipping (periplasm to cytoplasm, n-C18:1) | 1,2-Diacyl-sn-glycerol (dioctadec-11-enoyl, n-C18:1) [periplasm] => 1,2-Diacyl-sn-glycerol (dioctadec-11-enoyl, n-C18:1) [cytosol] | several | - | - | -
2AGPA161tipp: 2-Acyl-sn-glycero-3-phosphatidate (n-C16:1) transporter via facilitated diffusion (periplasm) | 2-hexadec-9-enoyl-sn-glycerol 3-phosphate [periplasm] => 2-hexadec-9-enoyl-sn-glycerol 3-phosphate [cytosol] | several | - | - | -
2AGPE120tipp: 2-Acyl-sn-glycero-3-phosphoethanolamine (n-C12:0) transporter via facilitated diffusion (periplasm) | 2-Acyl-sn-glycero-3-phosphoethanolamine (n-C12:0) [periplasm] => 2-Acyl-sn-glycero-3-phosphoethanolamine (n-C12:0) [cytosol] | several | - | - | -
2AGPE140tipp: 2-Acyl-sn-glycero-3-phosphoethanolamine (n-C14:0) transporter via facilitated diffusion (periplasm) | 2-Acyl-sn-glycero-3-phosphoethanolamine (n-C14:0) [periplasm] => 2-Acyl-sn-glycero-3-phosphoethanolamine (n-C14:0) [cytosol] | several | - | - | -
2AGPE141tipp: 2-Acyl-sn-glycero-3-phosphoethanolamine (n-C14:1) transporter via facilitated diffusion (periplasm) | 2-Acyl-sn-glycero-3-phosphoethanolamine (n-C14:1) [periplasm] => 2-Acyl-sn-glycero-3-phosphoethanolamine (n-C14:1) [cytosol] | several | - | - | -
2AGPE160tipp: 2-Acyl-sn-glycero-3-phosphoethanolamine (n-C16:0) transporter via facilitated diffusion (periplasm) | 2-Acyl-sn-glycero-3-phosphoethanolamine (n-C16:0) [periplasm] => 2-Acyl-sn-glycero-3-phosphoethanolamine (n-C16:0) [cytosol] | several | - | - | -
2AGPE161tipp: 2-Acyl-sn-glycero-3-phosphoethanolamine (n-C16:1) transporter via facilitated diffusion (periplasm) | 2-Acyl-sn-glycero-3-phosphoethanolamine (n-C16:1) [periplasm] => 2-Acyl-sn-glycero-3-phosphoethanolamine (n-C16:1) [cytosol] | several | - | - | -
2AGPE180tipp: 2-Acyl-sn-glycero-3-phosphoethanolamine (n-C18:0) transporter via facilitated diffusion (periplasm) | 2-Acyl-sn-glycero-3-phosphoethanolamine (n-C18:0) [periplasm] => 2-Acyl-sn-glycero-3-phosphoethanolamine (n-C18:0) [cytosol] | several | - | - | -
2AGPE181tipp: 2-Acyl-sn-glycero-3-phosphoethanolamine (n-C18:1) transporter via facilitated diffusion (periplasm) | 2-Acyl-sn-glycero-3-phosphoethanolamine (n-C18:1) [periplasm] => 2-Acyl-sn-glycero-3-phosphoethanolamine (n-C18:1) [cytosol] | several | - | - | -
2AGPG120tipp: 2-Acyl-sn-glycero-3-phosphoglycerol (n-C12:0) transporter via facilitated diffusion (periplasm) | 2-Acyl-sn-glycero-3-phosphoglycerol (n-C12:0) [periplasm] => 2-Acyl-sn-glycero-3-phosphoglycerol (n-C12:0) [cytosol] | several | - | - | -
2AGPG140tipp: 2-Acyl-sn-glycero-3-phosphoglycerol (n-C14:0) transporter via facilitated diffusion (periplasm) | 2-Acyl-sn-glycero-3-phosphoglycerol (n-C14:0) [periplasm] => 2-Acyl-sn-glycero-3-phosphoglycerol (n-C14:0) [cytosol] | several | - | - | -
2AGPG141tipp: 2-Acyl-sn-glycero-3-phosphoglycerol (n-C14:1) transporter via facilitated diffusion (periplasm) | 2-Acyl-sn-glycero-3-phosphoglycerol (n-C14:1) [periplasm] => 2-Acyl-sn-glycero-3-phosphoglycerol (n-C14:1) [cytosol] | several | - | - | -
2AGPG160tipp: 2-Acyl-sn-glycero-3-phosphoglycerol (n-C16:0) transporter via facilitated diffusion (periplasm) | 2-Acyl-sn-glycero-3-phosphoglycerol (n-C16:0) [periplasm] => 2-Acyl-sn-glycero-3-phosphoglycerol (n-C16:0) [cytosol] | several | - | - | -
2AGPG180tipp: 2-Acyl-sn-glycero-3-phosphoglycerol (n-C18:0) transporter via facilitated diffusion (periplasm) | 2-Acyl-sn-glycero-3-phosphoglycerol (n-C18:0) [periplasm] => 2-Acyl-sn-glycero-3-phosphoglycerol (n-C18:0) [cytosol] | several | - | - | -
3OXOADPt_pp: 3OXOADPt LPAREN pp RPAREN | H+ [periplasm] + 3-Oxoadipate [periplasm] <=> H+ [cytosol] + 3-Oxoadipate [cytosol] | several | - | WP_087104944.1 | -
4HOXPACt2pp: 4 hydroxyphenylacetate transport in via proton symport periplasm | H+ [periplasm] + 4-Hydroxyphenylacetate [periplasm] => H+ [cytosol] + 4-Hydroxyphenylacetate [cytosol] | several | - | WP_087103866.1 or WP_087104428.1 | -
ADEt2rpp: Adenine transport via proton symport (reversible) (periplasm) | Adenine [periplasm] + H+ [periplasm] <=> Adenine [cytosol] + H+ [cytosol] | several | - | WP_087105123.1 | -
AKGt2rpp: 2-oxoglutarate reversible transport via symport (periplasm) | 2-Oxoglutarate [periplasm] + H+ [periplasm] <=> 2-Oxoglutarate [cytosol] + H+ [cytosol] | several | - | WP_087104944.1 | -
ALAALAabcpp: D-alanyl-D-alanine (DalaDala) transport via ABC system (periplasm) | ATP [cytosol] + H2O [cytosol] + D-Alanyl-D-alanine [periplasm] => ADP [cytosol] + D-Alanyl-D-alanine [cytosol] + H+ [cytosol] + Phosphate [cytosol] | several | - | - | -
ALAt2pp: L-alanine transport in via proton symport (periplasm) | L-Alanine [periplasm] + H+ [periplasm] => L-Alanine [cytosol] + H+ [cytosol] | several | - | WP_087102930.1 | -
ASNt2rpp: L-asparagine reversible transport via proton symport (periplasm) | L-Asparagine [periplasm] + H+ [periplasm] <=> L-Asparagine [cytosol] + H+ [cytosol] | several | - | WP_087103798.1 | -
ASO3t4pp: Arsenite transporter via sodium antiport (periplasm) | Arsenite [cytosol] + Sodium [periplasm] => Sodium [cytosol] + Arsenite [periplasm] | several | - | WP_087102604.1 | -
ASPt2pp: L-aspartate transport in via proton symport (periplasm) | L-Aspartate [periplasm] + H+ [periplasm] => L-Aspartate [cytosol] + H+ [cytosol] | several | - | WP_087102909.1 | -
CELBpts: Cellobiose transport via PEPPyr PTS | Phosphoenolpyruvate [cytosol] + Cellobiose [extracellular space] => Pyruvate [cytosol] + 6pgg c [cytosol] | several | - | - | -
CHLt2pp: Choline transport via proton symport (periplasm) | Choline [periplasm] + H+ [periplasm] => Choline [cytosol] + H+ [cytosol] | several | - | WP_087102123.1 | -
CHTBSptspp: Chitobiose transport via PEP:Pyr PTS (periplasm) | Phosphoenolpyruvate [cytosol] + N,N'-diacetylchitobiose [periplasm] => Diacetylchitobiose-6-phosphate [cytosol] + Pyruvate [cytosol] | several | - | WP_087101565.1 | -
CRNDt2rpp: D-carnitine outward transport (H+ antiport) | D-Carnitine [periplasm] + H+ [periplasm] <=> D-Carnitine [cytosol] + H+ [cytosol] | several | - | WP_087105246.1 | -
CRNt2rpp: L-carnitine outward transport (H+ antiport) | L-Carnitine [periplasm] + H+ [periplasm] <=> L-Carnitine [cytosol] + H+ [cytosol] | several | - | WP_087105246.1 | -
CSNt2pp: Cytosine transport in via proton symport (periplasm) | Cytosine [periplasm] + H+ [periplasm] => Cytosine [cytosol] + H+ [cytosol] | several | - | WP_087105000.1 | -
CTBTabcpp: Crotonobetaine transport via ABC system (periplasm) | ATP [cytosol] + H2O [cytosol] + Crotonobetaine [periplasm] => ADP [cytosol] + Crotonobetaine [cytosol] + H+ [cytosol] + Phosphate [cytosol] | several | - | - | -
CTBTt2rpp: Cronobetaine outward transport (H+ antiport) | Crotonobetaine [periplasm] + H+ [periplasm] <=> Crotonobetaine [cytosol] + H+ [cytosol] | several | - | WP_087105246.1 | -
CUabcpp: Copper transport via ABC system (periplasm) | ATP [cytosol] + H2O [cytosol] + Cu2+ [periplasm] => ADP [cytosol] + Cu2+ [cytosol] + H+ [cytosol] + Phosphate [cytosol] | several | 3.6.3.4 | WP_087104456.1 and WP_087104457.1 and WP_087104530.1 | -
CYSabcpp: L-cysteine uptake via ABC system (periplasm) | ATP [cytosol] + H2O [cytosol] + L-Cysteine [periplasm] => ADP [cytosol] + L-Cysteine [cytosol] + H+ [cytosol] + Phosphate [cytosol] | several | 3.6.3.21 | WP_087104784.1 and WP_087104785.1 and WP_087104786.1 | -
DALAt2pp: D-alanine transport in via proton symport (periplasm) | D-Alanine [periplasm] + H+ [periplasm] => D-Alanine [cytosol] + H+ [cytosol] | several | - | WP_087102930.1 | -
DARBt3ipp: D-arabinose transport via proton antiport (periplasm) | H+ [periplasm] + D Arabinose [cytosol] => H+ [cytosol] + D Arabinose [periplasm] | several | - | WP_087103357.1 | -
FE2Gabcpp: Iron (II) transport via ABC system (GTP) (periplasm) | GTP [cytosol] + H2O [cytosol] + Fe2+ [periplasm] => Fe2+ [cytosol] + GDP [cytosol] + H+ [cytosol] + Phosphate [cytosol] | several | - | WP_087104182.1 | -
FE3Gabcpp: Iron (III) transport via ABC system (GTP) (periplasm) | GTP [cytosol] + H2O [cytosol] + Fe3+ [periplasm] => Fe3+ [cytosol] + GDP [cytosol] + H+ [cytosol] + Phosphate [cytosol] | several | - | WP_087104182.1 | -
FEENTER2tpp: Enterochelin transport2 via ABC system periplasm | ATP [cytosol] + Enterochelin [cytosol] + H2O [cytosol] => ADP [cytosol] + H+ [cytosol] + Phosphate [cytosol] + Enterochelin [periplasm] | several | - | WP_087103344.1 | -
GLCNt2rpp: D-gluconate transport via proton symport, reversible (periplasm) | D-Gluconate [periplasm] + H+ [periplasm] <=> D-Gluconate [cytosol] + H+ [cytosol] | several | - | WP_087101500.1 | -
GLUt2rpp: L-glutamate transport via proton symport, reversible (periplasm) | L-Glutamate [periplasm] + H+ [periplasm] <=> L-Glutamate [cytosol] + H+ [cytosol] | several | - | WP_087102909.1 | -
GLUABUTt7pp: 4-aminobutyrate/glutamate antiport (periplasm) | 4-Aminobutanoate [cytosol] + L-Glutamate [periplasm] <=> L-Glutamate [cytosol] + 4-Aminobutanoate [periplasm] | several | - | - | -
ABUTt2pp: 4-aminobutyrate transport in via proton symport (periplasm) | 4-Aminobutanoate [periplasm] + H+ [periplasm] => 4-Aminobutanoate [cytosol] + H+ [cytosol] | several | - | WP_087103309.1 | -
GLYBt2pp: Glycine betaine transport via proton symport (periplasm) | Glycine betaine [periplasm] + H+ [periplasm] => Glycine betaine [cytosol] + H+ [cytosol] | several | - | WP_087105246.1 | -
GLYCtpp: Glycerol transport via channel (periplasm) | Glycerol [cytosol] <=> Glycerol [periplasm] | several | - | none (spontaneous) | -
GLYt2pp: Glycine transport in via proton symport (periplasm) | Glycine [periplasm] + H+ [periplasm] => Glycine [cytosol] + H+ [cytosol] | several | - | WP_087102930.1 | -
GTHRDabcpp: Reduced glutathione via ABC system (periplasm) | ATP [cytosol] + H2O [cytosol] + Reduced glutathione [periplasm] => ADP [cytosol] + Reduced glutathione [cytosol] + H+ [cytosol] + Phosphate [cytosol] | several | - | (WP_087102253.1 and WP_087102255.1 and WP_087104235.1 and WP_087104446.1) or (WP_087102255.1 and WP_087103805.1 and WP_087104235.1 and WP_087104446.1) or (WP_087102255.1 and WP_087104235.1 and WP_087104446.1 and WP_087105063.1) or (WP_087103805.1 and WP_087104225.1 and WP_087104235.1 and WP_087104446.1) or (WP_087103805.1 and WP_087104235.1 and WP_087104441.1 and WP_087104446.1) | -
H2Otpp: H2O transport via diffusion (periplasm) | H2O [periplasm] <=> H2O [cytosol] | several | - | WP_087104948.1 (can also be spontaneous) | -
HEXt2rpp: Hexanoate transport via proton symport, reversible (periplasm) | H+ [periplasm] + Hexanoate (n-C6:0) [periplasm] <=> H+ [cytosol] + Hexanoate (n-C6:0) [cytosol] | several | - | - | -
HISabcpp: L-histidine transport via ABC system (periplasm) | ATP [cytosol] + H2O [cytosol] + L-Histidine [periplasm] => ADP [cytosol] + H+ [cytosol] + L-Histidine [cytosol] + Phosphate [cytosol] | several | 3.6.3.21 | WP_087103205.1 and WP_087103338.1 | -
HISt2rpp: L-histidine reversible transport via proton symport (periplasm) | H+ [periplasm] + L-Histidine [periplasm] <=> H+ [cytosol] + L-Histidine [cytosol] | several | - | WP_087102930.1 | -
INOSTt4pp: Na+/myo-inositol symporter (periplasm) | Myo-Inositol [periplasm] + Sodium [periplasm] => Myo-Inositol [cytosol] + Sodium [cytosol] | several | - | WP_087101624.1 | -
MELIBt2pp: Melibiose transport in via symport (periplasm) | H+ [periplasm] + Melibiose [periplasm] => H+ [cytosol] + Melibiose [cytosol] | several | - | WP_087103273.1 | -
MNt2pp: Manganese (Mn+2) transport in via proton symport (periplasm) | H+ [periplasm] + Mn2+ [periplasm] => H+ [cytosol] + Mn2+ [cytosol] | several | - | WP_087104795.1 | -
PA161abcpp: Phosphatidate transport via ABC system (n-C16:1, periplasm) | ATP [cytosol] + H2O [cytosol] + 1,2-dihexadec-9-enoyl-sn-glycerol 3-phosphate [cytosol] => ADP [cytosol] + H+ [cytosol] + Phosphate [cytosol] + 1,2-dihexadec-9-enoyl-sn-glycerol 3-phosphate [periplasm] | several | - | WP_087103207.1 | -
PA181abcpp: Phosphatidate transport via ABC system (n-C18:1, periplasm) | ATP [cytosol] + H2O [cytosol] + 1,2-dioctadec-11-enoyl-sn-glycerol 3-phosphate [cytosol] => ADP [cytosol] + H+ [cytosol] + Phosphate [cytosol] + 1,2-dioctadec-11-enoyl-sn-glycerol 3-phosphate [periplasm] | several | - | WP_087103207.1 | -
PE120abcpp: Phosphatidylethanolamine transport via ABC system (n-C12:0, periplasm) | ATP [cytosol] + H2O [cytosol] + Phosphatidylethanolamine (didodecanoyl, n-C12:0) [cytosol] => ADP [cytosol] + H+ [cytosol] + Phosphate [cytosol] + Phosphatidylethanolamine (didodecanoyl, n-C12:0) [periplasm] | several | - | WP_087103207.1 | -
PE140abcpp: Phosphatidylethanolamine transport via ABC system (n-C14:0, periplasm) | ATP [cytosol] + H2O [cytosol] + Phosphatidylethanolamine (ditetradecanoyl, n-C14:0) [cytosol] => ADP [cytosol] + H+ [cytosol] + Phosphate [cytosol] + Phosphatidylethanolamine (ditetradecanoyl, n-C14:0) [periplasm] | several | - | WP_087103207.1 | -
PE141abcpp: Phosphatidylethanolamine transport via ABC system (n-C14:1, periplasm) | ATP [cytosol] + H2O [cytosol] + Phosphatidylethanolamine (ditetradec-7-enoyl, n-C14:1) [cytosol] => ADP [cytosol] + H+ [cytosol] + Phosphate [cytosol] + Phosphatidylethanolamine (ditetradec-7-enoyl, n-C14:1) [periplasm] | several | - | WP_087103207.1 | -
PE160abcpp: Phosphatidylethanolamine transport via ABC system (n-C16:0, periplasm) | ATP [cytosol] + H2O [cytosol] + Phosphatidylethanolamine (dihexadecanoyl, n-C16:0) [cytosol] => ADP [cytosol] + H+ [cytosol] + Phosphate [cytosol] + Phosphatidylethanolamine (dihexadecanoyl, n-C16:0) [periplasm] | several | - | WP_087103207.1 | -
PE161abcpp: Phosphatidylethanolamine transport via ABC system (n-C16:1, periplasm) | ATP [cytosol] + H2O [cytosol] + Phosphatidylethanolamine (dihexadec-9enoyl, n-C16:1) [cytosol] => ADP [cytosol] + H+ [cytosol] + Phosphate [cytosol] + Phosphatidylethanolamine (dihexadec-9enoyl, n-C16:1) [periplasm] | several | - | WP_087103207.1 | -
PE180abcpp: Phosphatidylethanolamine transport via ABC system (n-C18:0, periplasm) | ATP [cytosol] + H2O [cytosol] + Phosphatidylethanolamine (dioctadecanoyl, n-C18:0) [cytosol] => ADP [cytosol] + H+ [cytosol] + Phosphate [cytosol] + Phosphatidylethanolamine (dioctadecanoyl, n-C18:0) [periplasm] | several | - | WP_087103207.1 | -
PE181abcpp: Phosphatidylethanolamine transport via ABC system (n-C18:1, periplasm) | ATP [cytosol] + H2O [cytosol] + Phosphatidylethanolamine (dioctadec-11-enoyl, n-C18:1) [cytosol] => ADP [cytosol] + H+ [cytosol] + Phosphate [cytosol] + Phosphatidylethanolamine (dioctadec-11-enoyl, n-C18:1) [periplasm] | several | - | WP_087103207.1 | -
PG120abcpp: Phosphatidylglycerol transport via ABC system (n-C12:0, periplasm) | ATP [cytosol] + H2O [cytosol] + Phosphatidylglycerol (didodecanoyl, n-C12:0) [cytosol] => ADP [cytosol] + H+ [cytosol] + Phosphate [cytosol] + Phosphatidylglycerol (didodecanoyl, n-C12:0) [periplasm] | several | - | WP_087103207.1 | -
PG140abcpp: Phosphatidylglycerol transport via ABC system (n-C14:0, periplasm) | ATP [cytosol] + H2O [cytosol] + Phosphatidylglycerol (ditetradecanoyl, n-C14:0) [cytosol] => ADP [cytosol] + H+ [cytosol] + Phosphate [cytosol] + Phosphatidylglycerol (ditetradecanoyl, n-C14:0) [periplasm] | several | - | WP_087103207.1 | -
PG141abcpp: Phosphatidylglycerol transport via ABC system (n-C14:1, periplasm) | ATP [cytosol] + H2O [cytosol] + Phosphatidylglycerol (ditetradec-7-enoyl, n-C14:1) [cytosol] => ADP [cytosol] + H+ [cytosol] + Phosphate [cytosol] + Phosphatidylglycerol (ditetradec-7-enoyl, n-C14:1) [periplasm] | several | - | WP_087103207.1 | -
PG160abcpp: Phosphatidylglycerol transport via ABC system (n-C16:0, periplasm) | ATP [cytosol] + H2O [cytosol] + Phosphatidylglycerol (dihexadecanoyl, n-C16:0) [cytosol] => ADP [cytosol] + H+ [cytosol] + Phosphate [cytosol] + Phosphatidylglycerol (dihexadecanoyl, n-C16:0) [periplasm] | several | - | WP_087103207.1 | -
PG161abcpp: Phosphatidylglycerol transport via ABC system (n-C16:1, periplasm) | ATP [cytosol] + H2O [cytosol] + Phosphatidylglycerol (dihexadec-9-enoyl, n-C16:1) [cytosol] => ADP [cytosol] + H+ [cytosol] + Phosphate [cytosol] + Phosphatidylglycerol (dihexadec-9-enoyl, n-C16:1) [periplasm] | several | - | WP_087103207.1 | -
PG180abcpp: Phosphatidylglycerol transport via ABC system (n-C18:0, periplasm) | ATP [cytosol] + H2O [cytosol] + Phosphatidylglycerol (dioctadecanoyl, n-C18:0) [cytosol] => ADP [cytosol] + H+ [cytosol] + Phosphate [cytosol] + Phosphatidylglycerol (dioctadecanoyl, n-C18:0) [periplasm] | several | - | WP_087103207.1 | -
PG181abcpp: Phosphatidylglycerol transport via ABC system (n-C18:1, periplasm) | ATP [cytosol] + H2O [cytosol] + Phosphatidylglycerol (dioctadec-11-enoyl, n-C18:1) [cytosol] => ADP [cytosol] + H+ [cytosol] + Phosphate [cytosol] + Phosphatidylglycerol (dioctadec-11-enoyl, n-C18:1) [periplasm] | several | - | WP_087103207.1 | -
PGP160abcpp: Phosphatidylglycerophosphate transport via ABC system (n-C16:0, periplasm) | ATP [cytosol] + H2O [cytosol] + Phosphatidylglycerophosphate (dihexadecanoyl, n-C16:0) [cytosol] => ADP [cytosol] + H+ [cytosol] + Phosphate [cytosol] + Phosphatidylglycerophosphate (dihexadecanoyl, n-C16:0) [periplasm] | several | - | WP_087103207.1 | -
PHEMEabcpp: Protoheme transport via ABC system (periplasm) | ATP [cytosol] + H2O [cytosol] + Protoheme [cytosol] => ADP [cytosol] + H+ [cytosol] + Phosphate [cytosol] + Protoheme [periplasm] | several | 3.6.3.41 | - | -
PHEt2rpp: L-phenylalanine reversible transport via proton symport (periplasm) | H+ [periplasm] + L-Phenylalanine [periplasm] <=> H+ [cytosol] + L-Phenylalanine [cytosol] | several | - | WP_087102930.1 | -
PPAt4pp: Na+/Propionate symporter (periplasm) | Sodium [periplasm] + Propionate (n-C3:0) [periplasm] => Sodium [cytosol] + Propionate (n-C3:0) [cytosol] | several | - | WP_087103313.1 | -
PROt2rpp: L-proline reversible transport via proton symport (periplasm) | H+ [periplasm] + L-Proline [periplasm] <=> H+ [cytosol] + L-Proline [cytosol] | several | - | WP_087103319.1 or WP_087105246.1 | -
PROt4pp: Na+/Proline-L symporter (periplasm) | Sodium [periplasm] + L-Proline [periplasm] => Sodium [cytosol] + L-Proline [cytosol] | several | - | WP_087103313.1 | -
PTRCt2pp: Putrescine transport in via proton symport | H+ [periplasm] + Putrescine [periplasm] => H+ [cytosol] + Putrescine [cytosol] | several | - | WP_087105057.1 | -
RIBabcpp: D-ribose transport via ABC system (periplasm) | ATP [cytosol] + H2O [cytosol] + D-Ribose [periplasm] => ADP [cytosol] + H+ [cytosol] + Phosphate [cytosol] + D-Ribose [cytosol] | several | 3.6.3.17 | WP_087105135.1 | -
SALCHS4abcpp: Salmochelin S4 transport via ABC system periplasm | ATP [cytosol] + H2O [cytosol] + Salmochelin-S4 [cytosol] => ADP [cytosol] + H+ [cytosol] + Phosphate [cytosol] + Salmochelin-S4 [periplasm] | several | - | WP_087103344.1 | -
THRt2pp: L-threonine efflux transport via proton antiport (periplasm) | L-Threonine [cytosol] + H+ [periplasm] => H+ [cytosol] + L-Threonine [periplasm] | several | - | WP_087104532.1 | -
TRPt2rpp: L-tryptophan reversible transport via proton symport (periplasm) | H+ [periplasm] + L-Tryptophan [periplasm] <=> H+ [cytosol] + L-Tryptophan [cytosol] | several | - | WP_087102930.1 | -
TYRt2rpp: L-tyrosine reversible transport via proton symport (periplasm) | H+ [periplasm] + L-Tyrosine [periplasm] <=> H+ [cytosol] + L-Tyrosine [cytosol] | several | - | WP_087102930.1 | -
URAt2pp: Uracil transport in via proton symport (periplasm) | H+ [periplasm] + Uracil [periplasm] => H+ [cytosol] + Uracil [cytosol] | several | - | WP_087104424.1 | -
XYLUt2pp: L-xylulose transport in via proton symport (periplasm) | H+ [periplasm] + L-Xylulose [periplasm] => H+ [cytosol] + L-Xylulose [cytosol] | several | - | - | -
ARGabcpp: L-arginine transport via ABC system (periplasm) | ATP [cytosol] + H2O [cytosol] + L-Arginine [periplasm] => ADP [cytosol] + L-Arginine [cytosol] + H+ [cytosol] + Phosphate [cytosol] | several | 3.6.3.21 | WP_087103205.1 and WP_087103338.1 | -
ARGAGMt7pp: Arginine/agmatine antiport (periplasm) | Agmatine [cytosol] + L-Arginine [periplasm] <=> L-Arginine [cytosol] + Agmatine [periplasm] | several | - | - | -
ARGt3pp: L-arginine transport out via proton antiport (cytoplasm to periplasm) | L-Arginine [cytosol] + H+ [periplasm] => H+ [cytosol] + L-Arginine [periplasm] | several | - | WP_087103311.1 | -
ASO4rt2rpp: Arsenate reversible transport via symport (periplasm) | H+ [periplasm] + Arsenate [periplasm] <=> Arsenate [cytosol] + H+ [cytosol] | several | - | WP_087103188.1 | -
ASO4t4pp: Arsenate transporter via sodium antiport (periplasm) | Arsenate [cytosol] + Sodium [periplasm] => Sodium [cytosol] + Arsenate [periplasm] | several | - | WP_087102604.1 | -
FORt2pp: Formate transport via proton symport (uptake only, periplasm) | Formate [periplasm] + H+ [periplasm] => Formate [cytosol] + H+ [cytosol] | several | - | WP_087103173.1 | -
FORtppi: Formate transport via diffusion (cytoplasm to periplasm) | Formate [cytosol] => Formate [periplasm] | several | - | WP_087103173.1 | -
LYSabcpp: L-lysine transport via ABC system (periplasm) | ATP [cytosol] + H2O [cytosol] + L-Lysine [periplasm] => ADP [cytosol] + H+ [cytosol] + L-Lysine [cytosol] + Phosphate [cytosol] | several | 3.6.3.21 | WP_087103205.1 and WP_087103338.1 | -
LYSt3pp: L-lysine transport out via proton antiport (cytoplasm to periplasm) | L-Lysine [cytosol] + H+ [periplasm] => H+ [cytosol] + L-Lysine [periplasm] | several | - | WP_087103311.1 | -

Genes: WP_087104944.1, WP_087103866.1, WP_087104428.1, WP_087103309.1, WP_087105123.1, WP_087102930.1, WP_087103205.1, WP_087103338.1, WP_087103311.1, WP_087103798.1, WP_087102604.1, WP_087103188.1, WP_087102909.1, WP_087102123.1, WP_087101565.1, WP_087105246.1, WP_087105000.1, WP_087104456.1, WP_087104457.1, WP_087104530.1, WP_087104784.1, WP_087104785.1, WP_087104786.1, WP_087103357.1, WP_087104182.1, WP_087103344.1, WP_087103173.1, WP_087101500.1, WP_087102253.1, WP_087102255.1, WP_087104235.1, WP_087104446.1, WP_087103805.1, WP_087105063.1, WP_087104225.1, WP_087104441.1, WP_087104948.1, WP_087101624.1, WP_087103273.1, WP_087104795.1, WP_087103207.1, WP_087103313.1, WP_087103319.1, WP_087105057.1, WP_087105135.1, WP_087104532.1, WP_087104424.1